Pathway: Starch and sucrose metabolism - Agromyces archimandritae
KEGG pathway aarc00500
Organism: Agromyces archimandritae (Prokaryotes > Bacteria > Actinomycetota > Agromyces)
Genes are placed on KEGG's reference pathway by orthology. The organism may not use every step.
Class: Metabolism > Carbohydrate metabolism

## Reactions
  D-Glucose 1-phosphate => UDP-glucose. UTP + D-Glucose 1-phosphate <=> Diphosphate + UDP-glucose (R00289, EC 2.7.7.9). Catalysed by UTP--glucose-1-phosphate uridylyltransferase: galU (G127AT_12050).
  D-Glucose 1-phosphate <=> D-Glucose 6-phosphate (R08639, EC 5.4.2.2). Catalysed by phosphoglucomutase: G127AT_09355.
  D-Glucose => D-Glucose 6-phosphate. ATP + D-Glucose <=> ADP + D-Glucose 6-phosphate (R00299, EC 2.7.1.2). Catalysed by glucokinase: G127AT_01260, G127AT_02345, G127AT_11530.
  alpha,alpha-Trehalose => D-Glucose + beta-D-Glucose 1-phosphate. alpha,alpha-Trehalose + Orthophosphate <=> D-Glucose + beta-D-Glucose 1-phosphate (R02727, EC 2.4.1.64). Catalysed by alpha,alpha-trehalose phosphorylase: G127AT_07550.
  D-Glucose 6-phosphate <=> D-Fructose 6-phosphate (R00771, EC 5.3.1.9). Catalysed by glucose-6-phosphate isomerase: G127AT_15675.
  UDP-glucose + D-Glucose 6-phosphate => alpha,alpha'-Trehalose 6-phosphate. UDP-glucose + alpha-D-Glucose 6-phosphate <=> UDP + alpha,alpha'-Trehalose 6-phosphate (R02737, EC 2.4.1.15). Catalysed by trehalose 6-phosphate synthase: G127AT_13880.
  Cellobiose => D-Glucose. Cellobiose + H2O <=> 2 D-Glucose (R00306, EC 3.2.1.21). Catalysed by beta-glucosidase: G127AT_09325, G127AT_14580.
  Cellodextrin => Cellobiose + D-Glucose. Cellodextrin + (n-2) H2O <=> (n-2) D-Glucose + Cellobiose (R02887, EC 3.2.1.21). Catalysed by beta-glucosidase: G127AT_09325, G127AT_14580.
  Maltose => D-Glucose. Maltose + H2O <=> 2 D-Glucose (R00028, EC 3.2.1.20). Catalysed by alpha-glucosidase: G127AT_09465, G127AT_09910, G127AT_09930.
  Sucrose => D-Glucose + D-Fructose. Sucrose + H2O <=> D-Fructose + D-Glucose (R00801, EC 3.2.1.20). Catalysed by alpha-glucosidase: G127AT_09465, G127AT_09910, G127AT_09930.
  beta-D-Glucoside => D-Glucose. beta-D-Glucoside + H2O <=> D-Glucose + ROH (R03527, EC 3.2.1.21). Catalysed by beta-glucosidase: G127AT_09325, G127AT_14580.
